One subsystem of EMBL GEMs Nocardia thailandica NBRC 100428, a genome-scale metabolic model of Nocardia thailandica NBRC 100428: 16 reactions and 13 genes.
The model file names no subsystems; reactions are grouped by the subsystem or pathway that their identifiers have in BiGG, VMH, KEGG or MetaCyc, so a group may be only a fragment of its pathway.

1. Homoserine O trans acetylase, EC 2.3.1.31
   Acetyl-CoA + L-Homoserine ⇌ Coenzyme A + O Acetyl L homoserine  (cytosol)
   Genes: WP_083884906.1

2. O acetylhomoserine  thiol  lyase, EC 2.5.1.49
   Hydrogen sulfide + O Acetyl L homoserine → Acetate + H+ + L-Homocysteine  (cytosol)

3. Adenosylhomocysteinase, EC 3.3.1.1
   S-Adenosyl-L-homocysteine + H2O ⇌ Adenosine + L-Homocysteine  (cytosol)
   Genes: WP_043656423.1

4. Cystathionine beta synthase, EC 4.2.1.22
   L-Homocysteine + L-Serine → L-Cystathionine + H2O  (cytosol)
   Genes: WP_043657243.1 or WP_043657357.1

5. Cystathionine b-lyase, EC 4.4.1.8
   L-Cystathionine + H2O → L-Homocysteine + Ammonium + Pyruvate  (cytosol)
   Genes: WP_085999569.1

6. Homocysteine S-methyltransferase, EC 2.1.1.10
   S-Adenosyl-L-methionine + L-Homocysteine → S-Adenosyl-L-homocysteine + H+ + L-Methionine  (cytosol)
   Genes: WP_043658559.1

7. Cytosine 5 methyltransferase, EC 2.1.1.37
   S-Adenosyl-L-methionine + Cytosine ⇌ S-Adenosyl-L-homocysteine + H+ + 5-Methylcytosine  (cytosol)

8. Methionine adenosyltransferase, EC 2.5.1.6
   ATP + H2O + L-Methionine → S-Adenosyl-L-methionine + Phosphate + Diphosphate  (cytosol)
   Genes: WP_043653526.1

9. Methionine oxidation (spontaneous)
   Hydrogen peroxide + L-Methionine → H2O + L-Methionine Sulfoxide  (cytosol)
   Genes: none (spontaneous)

10. L-methionine-S-oxide reductase, EC 1.8.4.14
   L-Methionine Sulfoxide + Reduced thioredoxin → H2O + L-Methionine + Oxidized thioredoxin  (cytosol)
   Genes: WP_043661182.1

11. Methionine oxidation 2 (spontaneous)
   Hydrogen peroxide + L-Methionine → H2O + L-methionine-R-sulfoxide  (cytosol)
   Genes: none (spontaneous)

12. L-methionine-R-sulfoxide reductase, EC 1.8.4.14
   L-methionine-R-sulfoxide + Reduced thioredoxin → H2O + L-Methionine + Oxidized thioredoxin  (cytosol)
   Genes: WP_043653926.1

13. Methionine synthase, EC 2.1.1.13
   5-Methyltetrahydrofolate + L-Homocysteine → H+ + L-Methionine + 5,6,7,8-Tetrahydrofolate  (cytosol)
   Genes: WP_043651931.1 or WP_043652989.1

14. Homoserine O-succinyltransferase, EC 2.3.1.46
   L-Homoserine + Succinyl-CoA → Coenzyme A + O-Succinyl-L-homoserine  (cytosol)

15. O-succinylhomoserine lyase (L-cysteine), EC 2.5.1.48
   L-Cysteine + O-Succinyl-L-homoserine → L-Cystathionine + H+ + Succinate  (cytosol)
   Genes: WP_043657228.1 and WP_043658919.1

16. O succinylhomoserine lyase  elimination   reversible, EC 4.2.99.9
   H2O + O-Succinyl-L-homoserine → 2-Oxobutanoate + H+ + Ammonium + Succinate  (cytosol)
   Genes: WP_043657228.1 and WP_043658919.1

Subsystem: Methionine Metabolism